Riboflavin biosynthesis in Clostridium cylindrosporum DSM 605

Class: Cofactor biosynthesis. Proteins placed by automatic annotation (unreviewed entries).

Sub-pathway: 2-hydroxy-3-oxobutyl phosphate from D-ribulose 5-phosphate
Step 1 of 1: 3,4-dihydroxy-2-butanone-4-phosphate synthase (EC 4.1.99.12); GTP cyclohydrolase II (EC 3.5.4.25). Genes: ribBA (CLCY_1c02350, A0A0J8FZL4)
  D-ribulose 5-phosphate = (2S)-2-hydroxy-3-oxobutyl phosphate + formate + H(+) [RHEA:18457]
  GTP + 4 H2O = 2,5-diamino-6-hydroxy-4-(5-phosphoribosylamino)-pyrimidine + formate + 2 phosphate + 3 H(+) [RHEA:23704]

Sub-pathway: 5-amino-6-(D-ribitylamino)uracil from GTP
Step 2 of 4: diaminohydroxyphosphoribosylaminopyrimidine deaminase (EC 3.5.4.26); 5-amino-6-(5-phosphoribosylamino)uracil reductase (EC 1.1.1.193). Genes: ribD (CLCY_1c02370, A0A0J8D9P4)
  2,5-diamino-6-hydroxy-4-(5-phosphoribosylamino)-pyrimidine + H2O + H(+) = 5-amino-6-(5-phospho-D-ribosylamino)uracil + NH4(+) [RHEA:21868]
  5-amino-6-(5-phospho-D-ribitylamino)uracil + NADP(+) = 5-amino-6-(5-phospho-D-ribosylamino)uracil + NADPH + H(+) [RHEA:17845]

Sub-pathway: riboflavin from 2-hydroxy-3-oxobutyl phosphate and 5-amino-6-(D-ribitylamino)uracil
Step 1 of 2: 6,7-dimethyl-8-ribityllumazine synthase (EC 2.5.1.78). Genes: ribH (CLCY_1c02340, A0A0J8D4B8)
  (2S)-2-hydroxy-3-oxobutyl phosphate + 5-amino-6-(D-ribitylamino)uracil = 6,7-dimethyl-8-(1-D-ribityl)lumazine + phosphate + 2 H2O + H(+) [RHEA:26152]
